Glycerolipid metabolism - Anaerotignum sp. MB30-C6
KEGG pathway anv00561
Organism: Anaerotignum sp. MB30-C6 (Prokaryotes > Bacteria > Clostridia > Anaerotignum)
Projected from a reference pathway through KEGG orthologs, so not all of it need apply to this organism.
Class: Metabolism > Lipid metabolism

## Reactions
1-Acyl-sn-glycerol 3-phosphate => Phosphatidate. Phosphatidate + CoA <=> 1-Acyl-sn-glycerol 3-phosphate + Acyl-CoA (R02241, EC 2.3.1.51). Catalysed by 1-acyl-sn-glycerol-3-phosphate acyltransferase: RBQ60_02750.
Glycerol => sn-Glycerol 3-phosphate. ATP + Glycerol <=> ADP + sn-Glycerol 3-phosphate (R00847, EC 2.7.1.30). Catalysed by glycerol kinase: glpK (RBQ60_14770).
Acyl phosphate + sn-Glycerol 3-phosphate => 1-Acyl-sn-glycerol 3-phosphate. Acyl phosphate + sn-Glycerol 3-phosphate <=> 1-Acyl-sn-glycerol 3-phosphate + Orthophosphate (R12241, EC 2.3.1.275). Catalysed by acyl phosphate:glycerol-3-phosphate acyltransferase: plsY (RBQ60_01865).
1,2-Diacyl-sn-glycerol => 1,2-Diacyl-3-alpha-D-glucosyl-sn-glycerol. UDP-glucose + 1,2-Diacyl-sn-glycerol <=> UDP + 1,2-Diacyl-3-alpha-D-glucosyl-sn-glycerol (R10850, EC 2.4.1.337). Catalysed by 1,2-diacylglycerol 3-alpha-glucosyltransferase: RBQ60_12615.
D-Glycerate => 2-Phospho-D-glycerate. D-Glycerate + ATP <=> 2-Phospho-D-glycerate + ADP (R08572, EC 2.7.1.165). Catalysed by glycerate 2-kinase: RBQ60_10310.
Acyl-[acyl-carrier protein] => Acyl phosphate. Acyl-[acyl-carrier protein] + Orthophosphate <=> Acyl phosphate + Acyl-carrier protein (R12240, EC 2.3.1.274). Catalysed by phosphate acyltransferase: plsX (RBQ60_03175).
